Pathway: alpha-Linolenic acid metabolism - Mycolicibacterium duvalii
KEGG pathway mdu00592
Organism: Mycolicibacterium duvalii (Prokaryotes > Bacteria > Actinomycetota > Mycolicibacterium)
Derived from the reference map by orthology, which does not show that the pathway is active here.
Only part of this genome's gene assignments is listed here.
Class: Metabolism > Lipid metabolism

Reactions:
- 3-Oxo-OPC8-CoA => OPC6-CoA. OPC6-CoA + Acetyl-CoA <=> CoA + 3-Oxo-OPC8-CoA (R07891, EC 2.3.1.16). Catalysed by acetyl-CoA acyltransferase: MDUV_00180, MDUV_01320, MDUV_04630, MDUV_17230, fadA (MDUV_19500), MDUV_19970, MDUV_25110, ltp1 (MDUV_54360).
- 3-Oxo-OPC6-CoA => OPC4-CoA. OPC4-CoA + Acetyl-CoA <=> CoA + 3-Oxo-OPC6-CoA (R07895, EC 2.3.1.16). Catalysed by acetyl-CoA acyltransferase: MDUV_00180, MDUV_01320, MDUV_04630, MDUV_17230, fadA, MDUV_19970, MDUV_25110, ltp1.
- 3-Oxo-OPC4-CoA => (+)-7-Isojasmonic acid CoA. (+)-7-Isojasmonic acid CoA + Acetyl-CoA <=> CoA + 3-Oxo-OPC4-CoA (R07899, EC 2.3.1.16). Catalysed by acetyl-CoA acyltransferase: MDUV_00180, MDUV_01320, MDUV_04630, MDUV_17230, fadA, MDUV_19970, MDUV_25110, ltp1.
